L-cysteine biosynthesis in Ameyamaea chiangmaiensis

Class: Amino-acid biosynthesis. Proteins placed by automatic annotation (unreviewed entries).

Sub-pathway: L-cysteine from L-serine
Step 1 of 2: serine O-acetyltransferase (EC 2.3.1.30). Genes: cysE (HUK82_09115, A0A850PFP2)
  L-serine + acetyl-CoA = O-acetyl-L-serine + CoA [RHEA:24560]
